CTP biosynthesis via de novo pathway in Streptococcus hillyeri

Class: Pyrimidine metabolism. Proteins placed by automatic annotation (unreviewed entries).

Sub-pathway: UDP from UMP (UMPK route)
Step 1 of 1: UMP kinase (EC 2.7.4.22). Genes: pyrH (EAF07_09955, A0A3L9DMV8)
  UMP + ATP = UDP + ADP [RHEA:24400]
